Chromatin organisation > post-translational histone modification > histone deacetylation > HD1 histone deacetylase family > class-I histone deacetylase activities > HDA9-PWR deacetylation complex > component HOS15
Oryza brachyantha, MapMan bin assignment (PLAZA 5.0)

Identifier: 12.3.2.1.1.1.3
Parent bin: Chromatin organisation > post-translational histone modification > histone deacetylation > HD1 histone deacetylase family > class-I histone deacetylase activities > HDA9-PWR deacetylation complex

Genes assigned to this bin (1):
- LOC102715594 (WD40 repeat-containing protein HOS15)
